EMBL GEMs Modestobacter caceresii KNN 45 2b: Sulfur metabolism
Organism: Modestobacter caceresii KNN 45 2b
4 reactions and 2 genes.
The model file names no subsystems; reactions are grouped by the subsystem or pathway that their identifiers have in BiGG, VMH, KEGG or MetaCyc, so a group may be only a fragment of its pathway.

- H2O + Bimane conjugated mycothiol (mtb) -> 1D-myo-inositol 2-deoxy-D-glucopyranoside + Acetyl-cystine-bimane in the cytosol. MSHAMID, encoded by WP_036341088.1.
- Acetyl-CoA + Cys-1D-myo-inositol 2-deoxy-D-glucopyranoside -> CoA + Mycothiol (reduced) in the cytosol. Mycothiol synthase, encoded by WP_036336787.1.
- H2O + 3'-Phosphoadenylyl sulfate -> 2 H+ + Adenosine 3',5'-bisphosphate + Sulfate in the cytosol. PAPSSH (EC 3.6.2.2), no gene assigned.
- 2 Reduced glutathione + Thiosulfate <-> Oxidized glutathione + Hydrogen sulfide + Sulfite in the cytosol. Thiosulfate Reductase (EC 2.8.1.3), no gene assigned.

Genes: WP_036341088.1, WP_036336787.1